Integrated stress response (ISR) signaling pathway - Enterobacter chengduensis
KEGG pathway echg04156
Organism: Enterobacter chengduensis (Prokaryotes > Bacteria > Enterobacteria > Enterobacter)
Genes are placed on KEGG's reference pathway by orthology. The organism may not use every step.
Class: Cellular Processes > Cell growth and death

## Genes
htpG (FY206_06530): molecular chaperone HtpG [K04079]
FY206_07475: tRNA-Met [K14230]
FY206_07495: tRNA-Met [K14230]
FY206_19755: tRNA-Met [K14230]
FY206_19760: tRNA-Met [K14230]
FY206_21155: tRNA-Ile [K14230]
FY206_21230: tRNA-OTHER [K14230]
FY206_21725: tRNA-Met [K14230]
dnaK (FY206_03985): molecular chaperone DnaK [K04043]
groL (FY206_02450): chaperonin GroEL [K04077; EC 5.6.1.7]
FY206_14055: gamma-glutamylcyclotransferase [K07232; EC 4.3.2.7]
